Reactions with no subsystem in Saccharomyces cerevisiae S288C (part 8 of 33)
Subsystem of ecMitoYeast (mitoYeast-GEM), a genome-scale metabolic model of Saccharomyces cerevisiae S288C. It holds 4698 reactions and 1182 genes.

reaction | equation | compartment | EC | gene rule | PMID
holo_prot_P32891 translocation | 0.92 ATP [mitochondrion] + 0.92 H2O [mitochondrion] + 8.1 PMF [mitochondrial intermembrane space] + holo_prot_P32891 [cytoplasm] + 0.0047081 holo_prot_P10507 [mitochondrion] + 0.0047081 holo_prot_P11914 [mitochondrion] + 0.00994444 holo_prot_P39952 [mitochondrial membrane] + 0.0119136 holo_prot_P32897 [mitochondrial membrane] + 0.0119136 holo_prot_P39515 [mitochondrial membrane] + 0.0119136 holo_prot_P53220 [mitochondrial membrane] + 0.0119136 holo_prot_Q02776 [mitochondrial membrane] + 0.00497222 holo_prot_P07213 [mitochondrial outer membrane] + 0.00994444 holo_prot_P23644 [mitochondrial outer membrane] + 0.00994444 holo_prot_P33448 [mitochondrial outer membrane] + 0.00497222 holo_prot_P35180 [mitochondrial outer membrane] + 0.00994444 holo_prot_P49334 [mitochondrial outer membrane] + 0.00994444 holo_prot_P53507 [mitochondrial outer membrane] + 0.00994444 holo_prot_P80967 [mitochondrial outer membrane] → 0.92 ADP [mitochondrion] + 0.92 H+ [mitochondrion] + 0.92 phosphate [mitochondrion] + 8.1 PMF [mitochondrion] + prot_presequence [mitochondrion] + holo_prot_P32891 [mitochondrial membrane] | several | - | TOM5 [YPR133W-A] and TOM6 [YOR045W] and TOM7 [YNL070W] and TOM20 [YGR082W] and TOM22 [YNL131W] and TOM40 [YMR203W] and TOM70 [YNL121C] and TIM17 [YJL143W] and TIM21 [YGR033C] and TIM23 [YNR017W] and TIM50 [YPL063W] and TIM44 [YIL022W] and PAM16 [YJL104W] and PAM18 [YLR008C] and SSC1 [YJR045C] and MGE1 [YOR232W] and OXA1 [YER154W] and MAS1 [YLR163C] and MAS2 [YHR024C] and DLD1 [YDL174C] | -
holo_prot_P37293 translocation | 4.96 ATP [mitochondrion] + 4.96 H2O [mitochondrion] + 6.3 PMF [mitochondrial intermembrane space] + holo_prot_P37293 [cytoplasm] + 0.0047081 holo_prot_P10507 [mitochondrion] + 0.0047081 holo_prot_P11914 [mitochondrion] + 0.00994444 holo_prot_P39952 [mitochondrial membrane] + 0.0119136 holo_prot_P32897 [mitochondrial membrane] + 0.0119136 holo_prot_P39515 [mitochondrial membrane] + 0.0119136 holo_prot_P53220 [mitochondrial membrane] + 0.0119136 holo_prot_Q02776 [mitochondrial membrane] + 0.00497222 holo_prot_P07213 [mitochondrial outer membrane] + 0.00994444 holo_prot_P23644 [mitochondrial outer membrane] + 0.00994444 holo_prot_P33448 [mitochondrial outer membrane] + 0.00497222 holo_prot_P35180 [mitochondrial outer membrane] + 0.00994444 holo_prot_P49334 [mitochondrial outer membrane] + 0.00994444 holo_prot_P53507 [mitochondrial outer membrane] + 0.00994444 holo_prot_P80967 [mitochondrial outer membrane] → 4.96 ADP [mitochondrion] + 4.96 H+ [mitochondrion] + 4.96 phosphate [mitochondrion] + 6.3 PMF [mitochondrion] + prot_presequence [mitochondrion] + holo_prot_P37293 [mitochondrial membrane] | several | - | TOM5 [YPR133W-A] and TOM6 [YOR045W] and TOM7 [YNL070W] and TOM20 [YGR082W] and TOM22 [YNL131W] and TOM40 [YMR203W] and TOM70 [YNL121C] and TIM17 [YJL143W] and TIM21 [YGR033C] and TIM23 [YNR017W] and TIM50 [YPL063W] and TIM44 [YIL022W] and PAM16 [YJL104W] and PAM18 [YLR008C] and SSC1 [YJR045C] and MGE1 [YOR232W] and OXA1 [YER154W] and MAS1 [YLR163C] and MAS2 [YHR024C] and NAT2 [YGR147C] | -
apo_prot_P37298 translocation | 2.08 ATP [mitochondrion] + 2.08 H2O [mitochondrion] + 6.3 PMF [mitochondrial intermembrane space] + apo_prot_P37298 [cytoplasm] + 0.0047081 holo_prot_P10507 [mitochondrion] + 0.0047081 holo_prot_P11914 [mitochondrion] + 0.0047081 holo_prot_P35999 [mitochondrion] + 0.00994444 holo_prot_P39952 [mitochondrial membrane] + 0.0119136 holo_prot_P32897 [mitochondrial membrane] + 0.0119136 holo_prot_P39515 [mitochondrial membrane] + 0.0119136 holo_prot_P53220 [mitochondrial membrane] + 0.0119136 holo_prot_Q02776 [mitochondrial membrane] + 0.00497222 holo_prot_P07213 [mitochondrial outer membrane] + 0.00994444 holo_prot_P23644 [mitochondrial outer membrane] + 0.00994444 holo_prot_P33448 [mitochondrial outer membrane] + 0.00497222 holo_prot_P35180 [mitochondrial outer membrane] + 0.00994444 holo_prot_P49334 [mitochondrial outer membrane] + 0.00994444 holo_prot_P53507 [mitochondrial outer membrane] + 0.00994444 holo_prot_P80967 [mitochondrial outer membrane] → 2.08 ADP [mitochondrion] + 2.08 H+ [mitochondrion] + 2.08 phosphate [mitochondrion] + 6.3 PMF [mitochondrion] + apo_prot_P37298 [mitochondrial membrane] + prot_presequence [mitochondrion] | several | - | TOM5 [YPR133W-A] and TOM6 [YOR045W] and TOM7 [YNL070W] and TOM20 [YGR082W] and TOM22 [YNL131W] and TOM40 [YMR203W] and TOM70 [YNL121C] and TIM17 [YJL143W] and TIM21 [YGR033C] and TIM23 [YNR017W] and TIM50 [YPL063W] and TIM44 [YIL022W] and PAM16 [YJL104W] and PAM18 [YLR008C] and SSC1 [YJR045C] and MGE1 [YOR232W] and OXA1 [YER154W] and MAS1 [YLR163C] and MAS2 [YHR024C] and OCT1 [YKL134C] and SDH4 [YDR178W] | -
prot_P37298_modification_mm | 0.5 ferroheme b [mitochondrion] + apo_prot_P37298 [mitochondrial membrane] → holo_prot_P37298 [mitochondrial membrane] | several | - | - | -
holo_prot_P40086 translocation | 0.84 ATP [mitochondrion] + 0.84 H2O [mitochondrion] + 4.5 PMF [mitochondrial intermembrane space] + holo_prot_P40086 [cytoplasm] + 0.0047081 holo_prot_P10507 [mitochondrion] + 0.0047081 holo_prot_P11914 [mitochondrion] + 0.00994444 holo_prot_P39952 [mitochondrial membrane] + 0.0119136 holo_prot_P32897 [mitochondrial membrane] + 0.0119136 holo_prot_P39515 [mitochondrial membrane] + 0.0119136 holo_prot_P53220 [mitochondrial membrane] + 0.0119136 holo_prot_Q02776 [mitochondrial membrane] + 0.00497222 holo_prot_P07213 [mitochondrial outer membrane] + 0.00994444 holo_prot_P23644 [mitochondrial outer membrane] + 0.00994444 holo_prot_P33448 [mitochondrial outer membrane] + 0.00497222 holo_prot_P35180 [mitochondrial outer membrane] + 0.00994444 holo_prot_P49334 [mitochondrial outer membrane] + 0.00994444 holo_prot_P53507 [mitochondrial outer membrane] + 0.00994444 holo_prot_P80967 [mitochondrial outer membrane] → 0.84 ADP [mitochondrion] + 0.84 H+ [mitochondrion] + 0.84 phosphate [mitochondrion] + 4.5 PMF [mitochondrion] + prot_presequence [mitochondrion] + holo_prot_P40086 [mitochondrial membrane] | several | - | TOM5 [YPR133W-A] and TOM6 [YOR045W] and TOM7 [YNL070W] and TOM20 [YGR082W] and TOM22 [YNL131W] and TOM40 [YMR203W] and TOM70 [YNL121C] and TIM17 [YJL143W] and TIM21 [YGR033C] and TIM23 [YNR017W] and TIM50 [YPL063W] and TIM44 [YIL022W] and PAM16 [YJL104W] and PAM18 [YLR008C] and SSC1 [YJR045C] and MGE1 [YOR232W] and OXA1 [YER154W] and MAS1 [YLR163C] and MAS2 [YHR024C] and COX15 [YER141W] | -
holo_prot_P40215 translocation | 0.84 ATP [mitochondrion] + 0.84 H2O [mitochondrion] + 2.7 PMF [mitochondrial intermembrane space] + holo_prot_P40215 [cytoplasm] + 0.0047081 holo_prot_P10507 [mitochondrion] + 0.0047081 holo_prot_P11914 [mitochondrion] + 0.00994444 holo_prot_P39952 [mitochondrial membrane] + 0.0119136 holo_prot_P32897 [mitochondrial membrane] + 0.0119136 holo_prot_P39515 [mitochondrial membrane] + 0.0119136 holo_prot_P53220 [mitochondrial membrane] + 0.0119136 holo_prot_Q02776 [mitochondrial membrane] + 0.00497222 holo_prot_P07213 [mitochondrial outer membrane] + 0.00994444 holo_prot_P23644 [mitochondrial outer membrane] + 0.00994444 holo_prot_P33448 [mitochondrial outer membrane] + 0.00497222 holo_prot_P35180 [mitochondrial outer membrane] + 0.00994444 holo_prot_P49334 [mitochondrial outer membrane] + 0.00994444 holo_prot_P53507 [mitochondrial outer membrane] + 0.00994444 holo_prot_P80967 [mitochondrial outer membrane] → 0.84 ADP [mitochondrion] + 0.84 H+ [mitochondrion] + 0.84 phosphate [mitochondrion] + 2.7 PMF [mitochondrion] + prot_presequence [mitochondrion] + holo_prot_P40215 [mitochondrial membrane] | several | - | TOM5 [YPR133W-A] and TOM6 [YOR045W] and TOM7 [YNL070W] and TOM20 [YGR082W] and TOM22 [YNL131W] and TOM40 [YMR203W] and TOM70 [YNL121C] and TIM17 [YJL143W] and TIM21 [YGR033C] and TIM23 [YNR017W] and TIM50 [YPL063W] and TIM44 [YIL022W] and PAM16 [YJL104W] and PAM18 [YLR008C] and SSC1 [YJR045C] and MGE1 [YOR232W] and OXA1 [YER154W] and MAS1 [YLR163C] and MAS2 [YHR024C] and NDE1 [YMR145C] | -
NADH dehydrogenase, cytosolic/mitochondrial (No2) | 5.5556e-07 holo_prot_P40215 [mitochondrial membrane] + pmet_r_0770 [cytoplasm] → NAD [cytoplasm] + ubiquinol-6 [mitochondrial membrane] | several | - | NDE1 [YMR145C] | -
holo_prot_P47081 translocation | 0.84 ATP [mitochondrion] + 0.84 H2O [mitochondrion] + 4.5 PMF [mitochondrial intermembrane space] + holo_prot_P47081 [cytoplasm] + 0.0047081 holo_prot_P10507 [mitochondrion] + 0.0047081 holo_prot_P11914 [mitochondrion] + 0.00994444 holo_prot_P39952 [mitochondrial membrane] + 0.0119136 holo_prot_P32897 [mitochondrial membrane] + 0.0119136 holo_prot_P39515 [mitochondrial membrane] + 0.0119136 holo_prot_P53220 [mitochondrial membrane] + 0.0119136 holo_prot_Q02776 [mitochondrial membrane] + 0.00497222 holo_prot_P07213 [mitochondrial outer membrane] + 0.00994444 holo_prot_P23644 [mitochondrial outer membrane] + 0.00994444 holo_prot_P33448 [mitochondrial outer membrane] + 0.00497222 holo_prot_P35180 [mitochondrial outer membrane] + 0.00994444 holo_prot_P49334 [mitochondrial outer membrane] + 0.00994444 holo_prot_P53507 [mitochondrial outer membrane] + 0.00994444 holo_prot_P80967 [mitochondrial outer membrane] → 0.84 ADP [mitochondrion] + 0.84 H+ [mitochondrion] + 0.84 phosphate [mitochondrion] + 4.5 PMF [mitochondrion] + prot_presequence [mitochondrion] + holo_prot_P47081 [mitochondrial membrane] | several | - | TOM5 [YPR133W-A] and TOM6 [YOR045W] and TOM7 [YNL070W] and TOM20 [YGR082W] and TOM22 [YNL131W] and TOM40 [YMR203W] and TOM70 [YNL121C] and TIM17 [YJL143W] and TIM21 [YGR033C] and TIM23 [YNR017W] and TIM50 [YPL063W] and TIM44 [YIL022W] and PAM16 [YJL104W] and PAM18 [YLR008C] and SSC1 [YJR045C] and MGE1 [YOR232W] and OXA1 [YER154W] and MAS1 [YLR163C] and MAS2 [YHR024C] and COX16 [YJL003W] | -
holo_prot_P53239 translocation | 10.2 ATP [mitochondrion] + 10.2 H2O [mitochondrion] + 6.3 PMF [mitochondrial intermembrane space] + holo_prot_P53239 [cytoplasm] + 0.0047081 holo_prot_P40051 [mitochondrion] + 0.0047081 holo_prot_P10507 [mitochondrion] + 0.0047081 holo_prot_P11914 [mitochondrion] + 0.00994444 holo_prot_P39952 [mitochondrial membrane] + 0.0119136 holo_prot_P32897 [mitochondrial membrane] + 0.0119136 holo_prot_P39515 [mitochondrial membrane] + 0.0119136 holo_prot_P53220 [mitochondrial membrane] + 0.0119136 holo_prot_Q02776 [mitochondrial membrane] + 0.00497222 holo_prot_P07213 [mitochondrial outer membrane] + 0.00994444 holo_prot_P23644 [mitochondrial outer membrane] + 0.00994444 holo_prot_P33448 [mitochondrial outer membrane] + 0.00497222 holo_prot_P35180 [mitochondrial outer membrane] + 0.00994444 holo_prot_P49334 [mitochondrial outer membrane] + 0.00994444 holo_prot_P53507 [mitochondrial outer membrane] + 0.00994444 holo_prot_P80967 [mitochondrial outer membrane] → 10.2 ADP [mitochondrion] + 10.2 H+ [mitochondrion] + 10.2 phosphate [mitochondrion] + 6.3 PMF [mitochondrion] + prot_presequence [mitochondrion] + holo_prot_P53239 [mitochondrial membrane] | several | - | TOM5 [YPR133W-A] and TOM6 [YOR045W] and TOM7 [YNL070W] and TOM20 [YGR082W] and TOM22 [YNL131W] and TOM40 [YMR203W] and TOM70 [YNL121C] and TIM17 [YJL143W] and TIM21 [YGR033C] and TIM23 [YNR017W] and TIM50 [YPL063W] and TIM44 [YIL022W] and PAM16 [YJL104W] and PAM18 [YLR008C] and SSC1 [YJR045C] and MGE1 [YOR232W] and OXA1 [YER154W] and MAS1 [YLR163C] and MAS2 [YHR024C] and ICP55 [YER078C] and COX18 [YGR062C] | -
holo_prot_P61829 translocation | holo_prot_P61829 [mitochondrion] + 0.00994444 holo_prot_P39952 [mitochondrial membrane] + 0.00497222 holo_prot_P07213 [mitochondrial outer membrane] + 0.00994444 holo_prot_P23644 [mitochondrial outer membrane] + 0.00994444 holo_prot_P33448 [mitochondrial outer membrane] + 0.00497222 holo_prot_P35180 [mitochondrial outer membrane] + 0.00994444 holo_prot_P49334 [mitochondrial outer membrane] + 0.00994444 holo_prot_P53507 [mitochondrial outer membrane] + 0.00994444 holo_prot_P80967 [mitochondrial outer membrane] → holo_prot_P61829 [mitochondrial membrane] | several | - | OXA1 [YER154W] | -
holo_prot_P80235 translocation | 0.88 ATP [mitochondrion] + 0.88 H2O [mitochondrion] + 4.5 PMF [mitochondrial intermembrane space] + holo_prot_P80235 [cytoplasm] + 0.0047081 holo_prot_P10507 [mitochondrion] + 0.0047081 holo_prot_P11914 [mitochondrion] + 0.00994444 holo_prot_P39952 [mitochondrial membrane] + 0.0119136 holo_prot_P32897 [mitochondrial membrane] + 0.0119136 holo_prot_P39515 [mitochondrial membrane] + 0.0119136 holo_prot_P53220 [mitochondrial membrane] + 0.0119136 holo_prot_Q02776 [mitochondrial membrane] + 0.00497222 holo_prot_P07213 [mitochondrial outer membrane] + 0.00994444 holo_prot_P23644 [mitochondrial outer membrane] + 0.00994444 holo_prot_P33448 [mitochondrial outer membrane] + 0.00497222 holo_prot_P35180 [mitochondrial outer membrane] + 0.00994444 holo_prot_P49334 [mitochondrial outer membrane] + 0.00994444 holo_prot_P53507 [mitochondrial outer membrane] + 0.00994444 holo_prot_P80967 [mitochondrial outer membrane] → 0.88 ADP [mitochondrion] + 0.88 H+ [mitochondrion] + 0.88 phosphate [mitochondrion] + 4.5 PMF [mitochondrion] + prot_presequence [mitochondrion] + holo_prot_P80235 [mitochondrial membrane] | several | - | TOM5 [YPR133W-A] and TOM6 [YOR045W] and TOM7 [YNL070W] and TOM20 [YGR082W] and TOM22 [YNL131W] and TOM40 [YMR203W] and TOM70 [YNL121C] and TIM17 [YJL143W] and TIM21 [YGR033C] and TIM23 [YNR017W] and TIM50 [YPL063W] and TIM44 [YIL022W] and PAM16 [YJL104W] and PAM18 [YLR008C] and SSC1 [YJR045C] and MGE1 [YOR232W] and OXA1 [YER154W] and MAS1 [YLR163C] and MAS2 [YHR024C] and YAT1 [YAR035W] | -
holo_prot_P81450 translocation | 0.68 ATP [mitochondrion] + 0.68 H2O [mitochondrion] + 3.6 PMF [mitochondrial intermembrane space] + holo_prot_P81450 [cytoplasm] + 0.0047081 holo_prot_P10507 [mitochondrion] + 0.0047081 holo_prot_P11914 [mitochondrion] + 0.00994444 holo_prot_P39952 [mitochondrial membrane] + 0.0119136 holo_prot_P32897 [mitochondrial membrane] + 0.0119136 holo_prot_P39515 [mitochondrial membrane] + 0.0119136 holo_prot_P53220 [mitochondrial membrane] + 0.0119136 holo_prot_Q02776 [mitochondrial membrane] + 0.00497222 holo_prot_P07213 [mitochondrial outer membrane] + 0.00994444 holo_prot_P23644 [mitochondrial outer membrane] + 0.00994444 holo_prot_P33448 [mitochondrial outer membrane] + 0.00497222 holo_prot_P35180 [mitochondrial outer membrane] + 0.00994444 holo_prot_P49334 [mitochondrial outer membrane] + 0.00994444 holo_prot_P53507 [mitochondrial outer membrane] + 0.00994444 holo_prot_P80967 [mitochondrial outer membrane] → 0.68 ADP [mitochondrion] + 0.68 H+ [mitochondrion] + 0.68 phosphate [mitochondrion] + 3.6 PMF [mitochondrion] + prot_presequence [mitochondrion] + holo_prot_P81450 [mitochondrial membrane] | several | - | TOM5 [YPR133W-A] and TOM6 [YOR045W] and TOM7 [YNL070W] and TOM20 [YGR082W] and TOM22 [YNL131W] and TOM40 [YMR203W] and TOM70 [YNL121C] and TIM17 [YJL143W] and TIM21 [YGR033C] and TIM23 [YNR017W] and TIM50 [YPL063W] and TIM44 [YIL022W] and PAM16 [YJL104W] and PAM18 [YLR008C] and SSC1 [YJR045C] and MGE1 [YOR232W] and OXA1 [YER154W] and MAS1 [YLR163C] and MAS2 [YHR024C] and ATP18 [YML081C-A] | -
holo_prot_P81451 translocation | 0.68 ATP [mitochondrion] + 0.68 H2O [mitochondrion] + holo_prot_P81451 [cytoplasm] + 0.0047081 holo_prot_P10507 [mitochondrion] + 0.0047081 holo_prot_P11914 [mitochondrion] + 0.00994444 holo_prot_P39952 [mitochondrial membrane] + 0.0119136 holo_prot_P32897 [mitochondrial membrane] + 0.0119136 holo_prot_P39515 [mitochondrial membrane] + 0.0119136 holo_prot_P53220 [mitochondrial membrane] + 0.0119136 holo_prot_Q02776 [mitochondrial membrane] + 0.00497222 holo_prot_P07213 [mitochondrial outer membrane] + 0.00994444 holo_prot_P23644 [mitochondrial outer membrane] + 0.00994444 holo_prot_P33448 [mitochondrial outer membrane] + 0.00497222 holo_prot_P35180 [mitochondrial outer membrane] + 0.00994444 holo_prot_P49334 [mitochondrial outer membrane] + 0.00994444 holo_prot_P53507 [mitochondrial outer membrane] + 0.00994444 holo_prot_P80967 [mitochondrial outer membrane] → 0.68 ADP [mitochondrion] + 0.68 H+ [mitochondrion] + 0.68 phosphate [mitochondrion] + prot_presequence [mitochondrion] + holo_prot_P81451 [mitochondrial membrane] | several | - | TOM5 [YPR133W-A] and TOM6 [YOR045W] and TOM7 [YNL070W] and TOM20 [YGR082W] and TOM22 [YNL131W] and TOM40 [YMR203W] and TOM70 [YNL121C] and TIM17 [YJL143W] and TIM21 [YGR033C] and TIM23 [YNR017W] and TIM50 [YPL063W] and TIM44 [YIL022W] and PAM16 [YJL104W] and PAM18 [YLR008C] and SSC1 [YJR045C] and MGE1 [YOR232W] and OXA1 [YER154W] and MAS1 [YLR163C] and MAS2 [YHR024C] and ATP19 [YOL077W-A] | -
holo_prot_Q01574 translocation | 0.88 ATP [mitochondrion] + 0.88 H2O [mitochondrion] + 0.9 PMF [mitochondrial intermembrane space] + holo_prot_Q01574 [cytoplasm] + 0.0047081 holo_prot_P10507 [mitochondrion] + 0.0047081 holo_prot_P11914 [mitochondrion] + 0.00994444 holo_prot_P39952 [mitochondrial membrane] + 0.0119136 holo_prot_P32897 [mitochondrial membrane] + 0.0119136 holo_prot_P39515 [mitochondrial membrane] + 0.0119136 holo_prot_P53220 [mitochondrial membrane] + 0.0119136 holo_prot_Q02776 [mitochondrial membrane] + 0.00497222 holo_prot_P07213 [mitochondrial outer membrane] + 0.00994444 holo_prot_P23644 [mitochondrial outer membrane] + 0.00994444 holo_prot_P33448 [mitochondrial outer membrane] + 0.00497222 holo_prot_P35180 [mitochondrial outer membrane] + 0.00994444 holo_prot_P49334 [mitochondrial outer membrane] + 0.00994444 holo_prot_P53507 [mitochondrial outer membrane] + 0.00994444 holo_prot_P80967 [mitochondrial outer membrane] → 0.88 ADP [mitochondrion] + 0.88 H+ [mitochondrion] + 0.88 phosphate [mitochondrion] + 0.9 PMF [mitochondrion] + prot_presequence [mitochondrion] + holo_prot_Q01574 [mitochondrial membrane] | several | - | TOM5 [YPR133W-A] and TOM6 [YOR045W] and TOM7 [YNL070W] and TOM20 [YGR082W] and TOM22 [YNL131W] and TOM40 [YMR203W] and TOM70 [YNL121C] and TIM17 [YJL143W] and TIM21 [YGR033C] and TIM23 [YNR017W] and TIM50 [YPL063W] and TIM44 [YIL022W] and PAM16 [YJL104W] and PAM18 [YLR008C] and SSC1 [YJR045C] and MGE1 [YOR232W] and OXA1 [YER154W] and MAS1 [YLR163C] and MAS2 [YHR024C] and ACS1 [YAL054C] | -
holo_prot_Q06236 translocation | 1.92 ATP [mitochondrion] + 1.92 H2O [mitochondrion] + 4.5 PMF [mitochondrial intermembrane space] + holo_prot_Q06236 [cytoplasm] + 0.0047081 holo_prot_P10507 [mitochondrion] + 0.0047081 holo_prot_P11914 [mitochondrion] + 0.0047081 holo_prot_P35999 [mitochondrion] + 0.00994444 holo_prot_P39952 [mitochondrial membrane] + 0.0119136 holo_prot_P32897 [mitochondrial membrane] + 0.0119136 holo_prot_P39515 [mitochondrial membrane] + 0.0119136 holo_prot_P53220 [mitochondrial membrane] + 0.0119136 holo_prot_Q02776 [mitochondrial membrane] + 0.00497222 holo_prot_P07213 [mitochondrial outer membrane] + 0.00994444 holo_prot_P23644 [mitochondrial outer membrane] + 0.00994444 holo_prot_P33448 [mitochondrial outer membrane] + 0.00497222 holo_prot_P35180 [mitochondrial outer membrane] + 0.00994444 holo_prot_P49334 [mitochondrial outer membrane] + 0.00994444 holo_prot_P53507 [mitochondrial outer membrane] + 0.00994444 holo_prot_P80967 [mitochondrial outer membrane] → 1.92 ADP [mitochondrion] + 1.92 H+ [mitochondrion] + 1.92 phosphate [mitochondrion] + 4.5 PMF [mitochondrion] + prot_presequence [mitochondrion] + holo_prot_Q06236 [mitochondrial membrane] | several | - | TOM5 [YPR133W-A] and TOM6 [YOR045W] and TOM7 [YNL070W] and TOM20 [YGR082W] and TOM22 [YNL131W] and TOM40 [YMR203W] and TOM70 [YNL121C] and TIM17 [YJL143W] and TIM21 [YGR033C] and TIM23 [YNR017W] and TIM50 [YPL063W] and TIM44 [YIL022W] and PAM16 [YJL104W] and PAM18 [YLR008C] and SSC1 [YJR045C] and MGE1 [YOR232W] and OXA1 [YER154W] and MAS1 [YLR163C] and MAS2 [YHR024C] and OCT1 [YKL134C] and SHH4 [YLR164W] | -
holo_prot_Q07500 translocation | 3.8 ATP [mitochondrion] + 3.8 H2O [mitochondrion] + 1.8 PMF [mitochondrial intermembrane space] + holo_prot_Q07500 [cytoplasm] + 0.0047081 holo_prot_P10507 [mitochondrion] + 0.0047081 holo_prot_P11914 [mitochondrion] + 0.00994444 holo_prot_P39952 [mitochondrial membrane] + 0.0119136 holo_prot_P32897 [mitochondrial membrane] + 0.0119136 holo_prot_P39515 [mitochondrial membrane] + 0.0119136 holo_prot_P53220 [mitochondrial membrane] + 0.0119136 holo_prot_Q02776 [mitochondrial membrane] + 0.00497222 holo_prot_P07213 [mitochondrial outer membrane] + 0.00994444 holo_prot_P23644 [mitochondrial outer membrane] + 0.00994444 holo_prot_P33448 [mitochondrial outer membrane] + 0.00497222 holo_prot_P35180 [mitochondrial outer membrane] + 0.00994444 holo_prot_P49334 [mitochondrial outer membrane] + 0.00994444 holo_prot_P53507 [mitochondrial outer membrane] + 0.00994444 holo_prot_P80967 [mitochondrial outer membrane] → 3.8 ADP [mitochondrion] + 3.8 H+ [mitochondrion] + 3.8 phosphate [mitochondrion] + 1.8 PMF [mitochondrion] + prot_presequence [mitochondrion] + holo_prot_Q07500 [mitochondrial membrane] | several | - | TOM5 [YPR133W-A] and TOM6 [YOR045W] and TOM7 [YNL070W] and TOM20 [YGR082W] and TOM22 [YNL131W] and TOM40 [YMR203W] and TOM70 [YNL121C] and TIM17 [YJL143W] and TIM21 [YGR033C] and TIM23 [YNR017W] and TIM50 [YPL063W] and TIM44 [YIL022W] and PAM16 [YJL104W] and PAM18 [YLR008C] and SSC1 [YJR045C] and MGE1 [YOR232W] and OXA1 [YER154W] and MAS1 [YLR163C] and MAS2 [YHR024C] and NDE2 [YDL085W] | -
NADH dehydrogenase, cytosolic/mitochondrial (No1) | 5.5556e-07 holo_prot_Q07500 [mitochondrial membrane] + pmet_r_0770 [cytoplasm] → NAD [cytoplasm] + ubiquinol-6 [mitochondrial membrane] | several | - | NDE2 [YDL085W] | -
holo_prot_Q07560 translocation | 0.84 ATP [mitochondrion] + 0.84 H2O [mitochondrion] + 6.3 PMF [mitochondrial intermembrane space] + holo_prot_Q07560 [cytoplasm] + 0.0047081 holo_prot_P40051 [mitochondrion] + 0.0047081 holo_prot_P10507 [mitochondrion] + 0.0047081 holo_prot_P11914 [mitochondrion] + 0.00994444 holo_prot_P39952 [mitochondrial membrane] + 0.0119136 holo_prot_P32897 [mitochondrial membrane] + 0.0119136 holo_prot_P39515 [mitochondrial membrane] + 0.0119136 holo_prot_P53220 [mitochondrial membrane] + 0.0119136 holo_prot_Q02776 [mitochondrial membrane] + 0.00497222 holo_prot_P07213 [mitochondrial outer membrane] + 0.00994444 holo_prot_P23644 [mitochondrial outer membrane] + 0.00994444 holo_prot_P33448 [mitochondrial outer membrane] + 0.00497222 holo_prot_P35180 [mitochondrial outer membrane] + 0.00994444 holo_prot_P49334 [mitochondrial outer membrane] + 0.00994444 holo_prot_P53507 [mitochondrial outer membrane] + 0.00994444 holo_prot_P80967 [mitochondrial outer membrane] → 0.84 ADP [mitochondrion] + 0.84 H+ [mitochondrion] + 0.84 phosphate [mitochondrion] + 6.3 PMF [mitochondrion] + prot_presequence [mitochondrion] + holo_prot_Q07560 [mitochondrial membrane] | several | - | TOM5 [YPR133W-A] and TOM6 [YOR045W] and TOM7 [YNL070W] and TOM20 [YGR082W] and TOM22 [YNL131W] and TOM40 [YMR203W] and TOM70 [YNL121C] and TIM17 [YJL143W] and TIM21 [YGR033C] and TIM23 [YNR017W] and TIM50 [YPL063W] and TIM44 [YIL022W] and PAM16 [YJL104W] and PAM18 [YLR008C] and SSC1 [YJR045C] and MGE1 [YOR232W] and OXA1 [YER154W] and MAS1 [YLR163C] and MAS2 [YHR024C] and ICP55 [YER078C] and CRD1 [YDL142C] | -
apo_prot_Q08822 translocation | 13.12 ATP [mitochondrion] + 13.12 H2O [mitochondrion] + 2.7 PMF [mitochondrial intermembrane space] + apo_prot_Q08822 [cytoplasm] + 0.0047081 holo_prot_P10507 [mitochondrion] + 0.0047081 holo_prot_P11914 [mitochondrion] + 0.0047081 holo_prot_P35999 [mitochondrion] + 0.00994444 holo_prot_P39952 [mitochondrial membrane] + 0.0119136 holo_prot_P32897 [mitochondrial membrane] + 0.0119136 holo_prot_P39515 [mitochondrial membrane] + 0.0119136 holo_prot_P53220 [mitochondrial membrane] + 0.0119136 holo_prot_Q02776 [mitochondrial membrane] + 0.00497222 holo_prot_P07213 [mitochondrial outer membrane] + 0.00994444 holo_prot_P23644 [mitochondrial outer membrane] + 0.00994444 holo_prot_P33448 [mitochondrial outer membrane] + 0.00497222 holo_prot_P35180 [mitochondrial outer membrane] + 0.00994444 holo_prot_P49334 [mitochondrial outer membrane] + 0.00994444 holo_prot_P53507 [mitochondrial outer membrane] + 0.00994444 holo_prot_P80967 [mitochondrial outer membrane] → 13.12 ADP [mitochondrion] + 13.12 H+ [mitochondrion] + 13.12 phosphate [mitochondrion] + 2.7 PMF [mitochondrion] + apo_prot_Q08822 [mitochondrial membrane] + prot_presequence [mitochondrion] | several | - | TOM5 [YPR133W-A] and TOM6 [YOR045W] and TOM7 [YNL070W] and TOM20 [YGR082W] and TOM22 [YNL131W] and TOM40 [YMR203W] and TOM70 [YNL121C] and TIM17 [YJL143W] and TIM21 [YGR033C] and TIM23 [YNR017W] and TIM50 [YPL063W] and TIM44 [YIL022W] and PAM16 [YJL104W] and PAM18 [YLR008C] and SSC1 [YJR045C] and MGE1 [YOR232W] and OXA1 [YER154W] and MAS1 [YLR163C] and MAS2 [YHR024C] and OCT1 [YKL134C] and CIR2 [YOR356W] | -
prot_Q08822_modification_mm | [4Fe-4S] iron-sulfur cluster [mitochondrion] + apo_prot_Q08822 [mitochondrial membrane] → holo_prot_Q08822 [mitochondrial membrane] | several | - | - | -
holo_prot_P32839 translocation | 0.96 ATP [mitochondrion] + 0.96 H2O [mitochondrion] + 2.7 PMF [mitochondrial intermembrane space] + holo_prot_P32839 [cytoplasm] + 0.0047081 holo_prot_P10507 [mitochondrion] + 0.0047081 holo_prot_P11914 [mitochondrion] + 0.00994444 holo_prot_P39952 [mitochondrial membrane] + 0.0119136 holo_prot_P32897 [mitochondrial membrane] + 0.0119136 holo_prot_P39515 [mitochondrial membrane] + 0.0119136 holo_prot_P53220 [mitochondrial membrane] + 0.0119136 holo_prot_Q02776 [mitochondrial membrane] + 0.00497222 holo_prot_P07213 [mitochondrial outer membrane] + 0.00994444 holo_prot_P23644 [mitochondrial outer membrane] + 0.00994444 holo_prot_P33448 [mitochondrial outer membrane] + 0.00497222 holo_prot_P35180 [mitochondrial outer membrane] + 0.00994444 holo_prot_P49334 [mitochondrial outer membrane] + 0.00994444 holo_prot_P53507 [mitochondrial outer membrane] + 0.00994444 holo_prot_P80967 [mitochondrial outer membrane] → 0.96 ADP [mitochondrion] + 0.96 H+ [mitochondrion] + 0.96 phosphate [mitochondrion] + 2.7 PMF [mitochondrion] + prot_presequence [mitochondrion] + holo_prot_P32839 [mitochondrial membrane] | several | - | TOM5 [YPR133W-A] and TOM6 [YOR045W] and TOM7 [YNL070W] and TOM20 [YGR082W] and TOM22 [YNL131W] and TOM40 [YMR203W] and TOM70 [YNL121C] and TIM17 [YJL143W] and TIM21 [YGR033C] and TIM23 [YNR017W] and TIM50 [YPL063W] and TIM44 [YIL022W] and PAM16 [YJL104W] and PAM18 [YLR008C] and SSC1 [YJR045C] and MGE1 [YOR232W] and OXA1 [YER154W] and MAS1 [YLR163C] and MAS2 [YHR024C] and BCS1 [YDR375C] | -
holo_prot_P37299 translocation | 2.16 ATP [mitochondrion] + 2.16 H2O [mitochondrion] + 2.7 PMF [mitochondrial intermembrane space] + holo_prot_P37299 [cytoplasm] + 0.00994444 holo_prot_P32839 [mitochondrial membrane] + 0.0047081 holo_prot_P40051 [mitochondrion] + 0.0047081 holo_prot_P10507 [mitochondrion] + 0.0047081 holo_prot_P11914 [mitochondrion] + 0.0119136 holo_prot_P32897 [mitochondrial membrane] + 0.0119136 holo_prot_P39515 [mitochondrial membrane] + 0.0119136 holo_prot_P53220 [mitochondrial membrane] + 0.0119136 holo_prot_Q02776 [mitochondrial membrane] + 0.00497222 holo_prot_P07213 [mitochondrial outer membrane] + 0.00994444 holo_prot_P23644 [mitochondrial outer membrane] + 0.00994444 holo_prot_P33448 [mitochondrial outer membrane] + 0.00497222 holo_prot_P35180 [mitochondrial outer membrane] + 0.00994444 holo_prot_P49334 [mitochondrial outer membrane] + 0.00994444 holo_prot_P53507 [mitochondrial outer membrane] + 0.00994444 holo_prot_P80967 [mitochondrial outer membrane] → 2.16 ADP [mitochondrion] + 2.16 H+ [mitochondrion] + 2.16 phosphate [mitochondrion] + 2.7 PMF [mitochondrion] + prot_presequence [mitochondrion] + holo_prot_P37299 [mitochondrial membrane] | several | - | TOM5 [YPR133W-A] and TOM6 [YOR045W] and TOM7 [YNL070W] and TOM20 [YGR082W] and TOM22 [YNL131W] and TOM40 [YMR203W] and TOM70 [YNL121C] and TIM17 [YJL143W] and TIM21 [YGR033C] and TIM23 [YNR017W] and TIM50 [YPL063W] and TIM44 [YIL022W] and PAM16 [YJL104W] and PAM18 [YLR008C] and SSC1 [YJR045C] and MGE1 [YOR232W] and BCS1 [YDR375C] and MAS1 [YLR163C] and MAS2 [YHR024C] and ICP55 [YER078C] and QCR10 [YHR001W-A] | -
holo_prot_P36046 translocation | 0.8 ATP [mitochondrion] + 0.8 H2O [mitochondrion] + 7.2 PMF [mitochondrial intermembrane space] + holo_prot_P36046 [cytoplasm] + 0.0047081 holo_prot_P10507 [mitochondrion] + 0.0047081 holo_prot_P11914 [mitochondrion] + 0.00994444 holo_prot_P39952 [mitochondrial membrane] + 0.0119136 holo_prot_P32897 [mitochondrial membrane] + 0.0119136 holo_prot_P39515 [mitochondrial membrane] + 0.0119136 holo_prot_P53220 [mitochondrial membrane] + 0.0119136 holo_prot_Q02776 [mitochondrial membrane] + 0.00497222 holo_prot_P07213 [mitochondrial outer membrane] + 0.00994444 holo_prot_P23644 [mitochondrial outer membrane] + 0.00994444 holo_prot_P33448 [mitochondrial outer membrane] + 0.00497222 holo_prot_P35180 [mitochondrial outer membrane] + 0.00994444 holo_prot_P49334 [mitochondrial outer membrane] + 0.00994444 holo_prot_P53507 [mitochondrial outer membrane] + 0.00994444 holo_prot_P80967 [mitochondrial outer membrane] → 0.8 ADP [mitochondrion] + 0.8 H+ [mitochondrion] + 0.8 phosphate [mitochondrion] + 7.2 PMF [mitochondrion] + prot_presequence [mitochondrion] + holo_prot_P36046 [mitochondrial membrane] | several | - | TOM5 [YPR133W-A] and TOM6 [YOR045W] and TOM7 [YNL070W] and TOM20 [YGR082W] and TOM22 [YNL131W] and TOM40 [YMR203W] and TOM70 [YNL121C] and TIM17 [YJL143W] and TIM21 [YGR033C] and TIM23 [YNR017W] and TIM50 [YPL063W] and TIM44 [YIL022W] and PAM16 [YJL104W] and PAM18 [YLR008C] and SSC1 [YJR045C] and MGE1 [YOR232W] and OXA1 [YER154W] and MAS1 [YLR163C] and MAS2 [YHR024C] and MIA40 [YKL195W] | -
holo_prot_P47045 translocation | 0.68 ATP [mitochondrion] + 0.68 H2O [mitochondrion] + 4.5 PMF [mitochondrial intermembrane space] + holo_prot_P47045 [cytoplasm] + 0.0047081 holo_prot_P10507 [mitochondrion] + 0.0047081 holo_prot_P11914 [mitochondrion] + 0.00994444 holo_prot_P39952 [mitochondrial membrane] + 0.0119136 holo_prot_P32897 [mitochondrial membrane] + 0.0119136 holo_prot_P39515 [mitochondrial membrane] + 0.0119136 holo_prot_P53220 [mitochondrial membrane] + 0.0119136 holo_prot_Q02776 [mitochondrial membrane] + 0.00497222 holo_prot_P07213 [mitochondrial outer membrane] + 0.00994444 holo_prot_P23644 [mitochondrial outer membrane] + 0.00994444 holo_prot_P33448 [mitochondrial outer membrane] + 0.00497222 holo_prot_P35180 [mitochondrial outer membrane] + 0.00994444 holo_prot_P49334 [mitochondrial outer membrane] + 0.00994444 holo_prot_P53507 [mitochondrial outer membrane] + 0.00994444 holo_prot_P80967 [mitochondrial outer membrane] → 0.68 ADP [mitochondrion] + 0.68 H+ [mitochondrion] + 0.68 phosphate [mitochondrion] + 4.5 PMF [mitochondrion] + prot_presequence [mitochondrion] + holo_prot_P47045 [mitochondrial membrane] | several | - | TOM5 [YPR133W-A] and TOM6 [YOR045W] and TOM7 [YNL070W] and TOM20 [YGR082W] and TOM22 [YNL131W] and TOM40 [YMR203W] and TOM70 [YNL121C] and TIM17 [YJL143W] and TIM21 [YGR033C] and TIM23 [YNR017W] and TIM50 [YPL063W] and TIM44 [YIL022W] and PAM16 [YJL104W] and PAM18 [YLR008C] and SSC1 [YJR045C] and MGE1 [YOR232W] and OXA1 [YER154W] and MAS1 [YLR163C] and MAS2 [YHR024C] and TIM54 [YJL054W] | -
holo_prot_Q08749 translocation | 0.84 ATP [mitochondrion] + 0.84 H2O [mitochondrion] + 3.6 PMF [mitochondrial intermembrane space] + holo_prot_Q08749 [cytoplasm] + 0.0047081 holo_prot_P10507 [mitochondrion] + 0.0047081 holo_prot_P11914 [mitochondrion] + 0.00994444 holo_prot_P39952 [mitochondrial membrane] + 0.0119136 holo_prot_P32897 [mitochondrial membrane] + 0.0119136 holo_prot_P39515 [mitochondrial membrane] + 0.0119136 holo_prot_P53220 [mitochondrial membrane] + 0.0119136 holo_prot_Q02776 [mitochondrial membrane] + 0.00497222 holo_prot_P07213 [mitochondrial outer membrane] + 0.00994444 holo_prot_P23644 [mitochondrial outer membrane] + 0.00994444 holo_prot_P33448 [mitochondrial outer membrane] + 0.00497222 holo_prot_P35180 [mitochondrial outer membrane] + 0.00994444 holo_prot_P49334 [mitochondrial outer membrane] + 0.00994444 holo_prot_P53507 [mitochondrial outer membrane] + 0.00994444 holo_prot_P80967 [mitochondrial outer membrane] → 0.84 ADP [mitochondrion] + 0.84 H+ [mitochondrion] + 0.84 phosphate [mitochondrion] + 3.6 PMF [mitochondrion] + prot_presequence [mitochondrion] + holo_prot_Q08749 [mitochondrial membrane] | several | - | TOM5 [YPR133W-A] and TOM6 [YOR045W] and TOM7 [YNL070W] and TOM20 [YGR082W] and TOM22 [YNL131W] and TOM40 [YMR203W] and TOM70 [YNL121C] and TIM17 [YJL143W] and TIM21 [YGR033C] and TIM23 [YNR017W] and TIM50 [YPL063W] and TIM44 [YIL022W] and PAM16 [YJL104W] and PAM18 [YLR008C] and SSC1 [YJR045C] and MGE1 [YOR232W] and OXA1 [YER154W] and MAS1 [YLR163C] and MAS2 [YHR024C] and TIM18 [YOR297C] | -
prot_P00045_modification_ims | heme a [mitochondrion] + apo prot P00045 [mitochondrial intermembrane space] + 4.14594e-08 holo prot P06182 [mitochondrial intermembrane space] → holo prot P00045 [mitochondrial intermembrane space] | several | - | CYC3 [YAL039C] | -
prot_Q08908_modification_m | heme a + apo_prot_Q08908 → holo_prot_Q08908 | mitochondrion | - | - | -
prot_P06115_modification | heme a + apo_prot_P06115 → holo_prot_P06115 | cytoplasm | - | - | -
prot_P10614_modification | heme a + apo_prot_P10614 → holo_prot_P10614 | cytoplasm | - | - | -
prot_P15202_modification | heme a + apo_prot_P15202 → holo_prot_P15202 | cytoplasm | - | - | -
prot_P21147_modification | heme a + apo_prot_P21147 → holo_prot_P21147 | cytoplasm | - | - | -
prot_P21595_modification | heme a + apo_prot_P21595 → holo_prot_P21595 | cytoplasm | - | - | -
prot_P32791_modification | heme a + apo_prot_P32791 → holo_prot_P32791 | cytoplasm | - | - | -
prot_P36033_modification | heme a + apo_prot_P36033 → holo_prot_P36033 | cytoplasm | - | - | -
prot_P47125_modification | heme a + apo_prot_P47125 → holo_prot_P47125 | cytoplasm | - | - | -
prot_P53746_modification | heme a + apo_prot_P53746 → holo_prot_P53746 | cytoplasm | - | - | -
prot_P54781_modification | heme a + apo_prot_P54781 → holo_prot_P54781 | cytoplasm | - | - | -
prot_Q03529_modification | heme a + apo_prot_Q03529 → holo_prot_Q03529 | cytoplasm | - | - | -
ceramide-1 hydroxylase (24C) (No1) | ceramide-1 (C24) [endoplasmic reticulum] + H+ [endoplasmic reticulum] + NADPH [endoplasmic reticulum] + oxygen [endoplasmic reticulum] + 3.0864e-07 holo_prot_Q03529 [cytoplasm] → ceramide-2' (C24) [endoplasmic reticulum] + H2O [endoplasmic reticulum] + NADP(+) [endoplasmic reticulum] | several | - | SCS7 [YMR272C] | -
ceramide-2' (sphinganine:n-C24:0OH) transport | ceramide-2' (C24) [endoplasmic reticulum] → ceramide-2' (C24) [Golgi] | several | - | - | -
ceramide-2' (C24) [Golgi] SLIME rxn | ceramide-2' (C24) [Golgi] → 0.668141 ceramide backbone [Golgi] + 0.284483 C18:0 chain [cytoplasm] + 0.368644 C24:0 chain [cytoplasm] | several | - | - | -
ceramide transport | ceramide backbone [Golgi] → ceramide backbone [cytoplasm] | several | - | - | -
lipid backbone pseudoreaction | 0.0137717 1-phosphatidyl-1D-myo-inositol backbone + 0.00529819 ergosterol + 0.00623675 ergosterol ester backbone + 0.00135635 fatty acid backbone + 0.00147508 phosphatidyl-L-serine backbone + 0.010469 phosphatidylcholine backbone + 0.0108974 phosphatidylethanolamine backbone + 0.00367148 triglyceride backbone + 5.50655e-05 ceramide backbone + 0.01452 inositol phosphomannosylinositol phosphoceramide backbone + 0.000914379 inositol-P-ceramide backbone + 0.00202341 mannosylinositol phosphorylceramide backbone + 2.23382e-05 long-chain base backbone + 0.00568798 phosphatidate backbone + 0.00215257 diglyceride backbone + 0.000177841 sn-2-acyl-1-lysophosphatidylinositol backbone + 4.58236e-05 phosphatidylglycerol backbone + 0.00122465 cardiolipin backbone → lipid backbone | cytoplasm | - | - | -
lipid pseudoreaction - merge | lipid backbone + lipid chain → lipid | cytoplasm | - | - | -
lipid chain pseudoreaction | 0.0059035 C16:0 chain + 0.0224626 C16:1 chain + 0.00564353 C18:0 chain + 0.0100209 C18:1 chain + 7.28909e-05 C24:0 chain + 0.0054308 C26:0 chain → lipid chain | cytoplasm | - | - | -
ceramide-2' (sphinganine:n-C24:0OH) transport (reversible) | ceramide-2' (C24) [Golgi] → ceramide-2' (C24) [endoplasmic reticulum] | several | - | - | -
IPC synthase (PI (1-16:0, 2-16:1) ceramide-2' (C24)) (No1) | ceramide-2' (C24) [Golgi] + 1-phosphatidyl-1D-myo-inositol (1-16:0, 2-16:1) [Golgi membrane] + 2.8144e-07 holo_prot_P36107 [cytoplasm] + 2.8144e-07 holo_prot_Q06346 [cytoplasm] → inositol-P-ceramide B' (C24) [Golgi] + diglyceride (1-16:0, 2-16:1) [Golgi membrane] | several | - | KEI1 [YDR367W] and AUR1 [YKL004W] | -
inositol-P-ceramide B' (C24) [Golgi] SLIME rxn | inositol-P-ceramide B' (C24) [Golgi] → 0.910264 inositol-P-ceramide backbone [Golgi] + 0.284483 C18:0 chain [cytoplasm] + 0.368644 C24:0 chain [cytoplasm] | several | - | - | -
inositol-P-ceramide transport | inositol-P-ceramide backbone [Golgi] → inositol-P-ceramide backbone [cytoplasm] | several | - | - | -
IPC transport | inositol-P-ceramide B' (C24) [Golgi] → inositol-P-ceramide B' (C24) [endoplasmic reticulum] | several | - | - | -
IPC transport (reversible) | inositol-P-ceramide B' (C24) [endoplasmic reticulum] → inositol-P-ceramide B' (C24) [Golgi] | several | - | - | -
MIPC synthase (arm) | GDP-alpha-D-mannose + inositol-P-ceramide B' (C24) → pmet_r_0749 | Golgi | - | (CSG2 [YBR036C] and CSH1 [YBR161W]) or (CSG2 [YBR036C] and SUR1 [YPL057C]) | -
MIPC synthase (No1) | 0.0029869 holo_prot_P35206 [cytoplasm] + 0.0029869 holo_prot_P38287 [cytoplasm] + pmet_r_0749 [Golgi] → GDP [Golgi] + mannosylinositol phosphorylceramide B' (C24) [Golgi] | several | - | CSG2 [YBR036C] and CSH1 [YBR161W] | -